Organism: Hanamia caeni. Proteins placed by automatic annotation (unreviewed entries).

Sub-pathway: L-lactaldehyde and glycerone phosphate from L-fucose
Step 1 of 3: L-fucose isomerase (EC 5.3.1.25). Genes: fucI (EFY79_08645, A0A3M9NJU1)
  L-fucose = L-fuculose [RHEA:17233]

Pathway: L-fucose degradation (carbohydrate degradation) in Hanamia caeni.
